Organism: Spirodela polyrhiza
Source: MapMan bin assignment (MapMan store resource 545)

Genes assigned to this bin (1):
- spipo4g0024600

MapMan bin: RNA processing > organelle machinery > RNA modification > C-to-U RNA editing > PPR-type RNA editing factor activities > RNA editing factor (MEF9)
Identifier: 16.6.2.2.4.7
Parent bin: RNA processing > organelle machinery > RNA modification > C-to-U RNA editing > PPR-type RNA editing factor activities
